Protoporphyrin-IX biosynthesis in Amycolatopsis umgeniensis

Class: Porphyrin-containing compound metabolism. Proteins placed by automatic annotation (unreviewed entries).

Sub-pathway: 5-aminolevulinate from L-glutamyl-tRNA(Glu)
Step 1 of 2: glutamyl-tRNA reductase (EC 1.2.1.70). Genes: hemA (HDA45_004706, A0A841B0D3)
  (S)-4-amino-5-oxopentanoate + tRNA(Glu) + NADP(+) = L-glutamyl-tRNA(Glu) + NADPH + H(+) [RHEA:12344]
Step 2 of 2: glutamate-1-semialdehyde 2,1-aminomutase (EC 5.4.3.8). Genes: hemL (HDA45_004716, A0A841B0E5)
  (S)-4-amino-5-oxopentanoate = 5-aminolevulinate [RHEA:14265]

Sub-pathway: coproporphyrinogen-III from 5-aminolevulinate
Step 1 of 4: porphobilinogen synthase (EC 4.2.1.24). Genes: HDA45_004711 (A0A841B7Z4)
  2 5-aminolevulinate = porphobilinogen + 2 H2O + H(+) [RHEA:24064]
Step 4 of 4: uroporphyrinogen decarboxylase (EC 4.1.1.37). Genes: hemE (HDA45_007041, A0A841BEM7)
  uroporphyrinogen III + 4 H(+) = coproporphyrinogen III + 4 CO2 [RHEA:19865]
